One subsystem of EMBL GEMs Maricaulis maris MCS10, a genome-scale metabolic model of Maricaulis maris MCS10: 114 reactions and 37 genes.
The model file names no subsystems; reactions are grouped by the subsystem or pathway that their identifiers have in BiGG, VMH, KEGG or MetaCyc, so a group may be only a fragment of its pathway.

1. 3-oxoacyl-[acyl-carrier-protein] reductase (n-C4:0), EC 1.1.1.100
   Acetoacetyl-ACP + H+ + NADPH <-> (3R)-3-Hydroxyacyl-[acyl-carrier protein] + NADP+  (cytosol)
   Genes: WP_011642199.1 or WP_011643155.1 or WP_011644321.1 or WP_011644503.1

2. 3-hydroxyacyl-[acyl-carrier-protein] dehydratase (n-C4:0), EC 4.2.1.58
   (3R)-3-Hydroxyacyl-[acyl-carrier protein] -> But-2-enoyl-[acyl-carrier protein] + H2O  (cytosol)
   Genes: WP_011643330.1 or WP_011644985.1

3. Enoyl-[acyl-carrier-protein] reductase (NADH) (n-C4:0), EC 2.3.1.-
   But-2-enoyl-[acyl-carrier protein] + H+ + NADH -> Butyryl-ACP (n-C4:0ACP) + NAD+  (cytosol)
   Genes: WP_011644983.1

4. 3-oxoacyl-[acyl-carrier-protein] synthase (n-C6:0), EC 2.3.1.86
   Butyryl-ACP (n-C4:0ACP) + H+ + Malonyl-[acyl-carrier protein] -> 3-Oxohexanoyl-[acyl-carrier protein] + Acyl carrier protein + CO2  (cytosol)
   Genes: WP_011643157.1 or WP_011643462.1 or WP_011644984.1

5. 3-oxoacyl-[acyl-carrier-protein] reductase (n-C6:0), EC 2.3.1.86
   3-Oxohexanoyl-[acyl-carrier protein] + H+ + NADPH <-> (R)-3-Hydroxyhexanoyl-[acyl-carrier protein] + NADP+  (cytosol)
   Genes: WP_011642199.1 or WP_011643155.1 or WP_011644321.1 or WP_011644503.1

6. 3-hydroxyacyl-[acyl-carrier-protein] dehydratase (n-C6:0), EC 4.2.1.59
   (R)-3-Hydroxyhexanoyl-[acyl-carrier protein] -> H2O + Trans-Hex-2-enoyl-[acyl-carrier protein]  (cytosol)
   Genes: WP_011643330.1 or WP_011644985.1

7. Enoyl-[acyl-carrier-protein] reductase (NADH) (n-C6:0), EC 2.3.1.-
   H+ + NADH + Trans-Hex-2-enoyl-[acyl-carrier protein] -> Hexanoyl-ACP (n-C6:0ACP) + NAD+  (cytosol)
   Genes: WP_011644983.1

8. 3-oxoacyl-[acyl-carrier-protein] synthase (n-C8:0), EC 2.3.1.86
   H+ + Hexanoyl-ACP (n-C6:0ACP) + Malonyl-[acyl-carrier protein] -> 3-Oxooctanoyl-[acyl-carrier protein] + Acyl carrier protein + CO2  (cytosol)
   Genes: WP_011643157.1 or WP_011643462.1 or WP_011644984.1

9. 3-oxoacyl-[acyl-carrier-protein] reductase (n-C8:0), EC 2.3.1.86
   3-Oxooctanoyl-[acyl-carrier protein] + H+ + NADPH <-> (R)-3-Hydroxyoctanoyl-[acyl-carrier protein] + NADP+  (cytosol)
   Genes: WP_011642199.1 or WP_011643155.1 or WP_011644321.1 or WP_011644503.1

10. 3-hydroxyacyl-[acyl-carrier-protein] dehydratase (n-C8:0), EC 4.2.1.59
   (R)-3-Hydroxyoctanoyl-[acyl-carrier protein] -> H2O + Trans-Oct-2-enoyl-[acyl-carrier protein]  (cytosol)
   Genes: WP_011643330.1 or WP_011644985.1

11. Enoyl-[acyl-carrier-protein] reductase (NADH) (n-C8:0), EC 2.3.1.-
   H+ + NADH + Trans-Oct-2-enoyl-[acyl-carrier protein] -> NAD+ + Octanoyl-ACP (n-C8:0ACP)  (cytosol)
   Genes: WP_011644983.1

12. 3-oxoacyl-[acyl-carrier-protein] synthase (n-C10:0), EC 2.3.1.86
   H+ + Malonyl-[acyl-carrier protein] + Octanoyl-ACP (n-C8:0ACP) -> 3-Oxodecanoyl-[acyl-carrier protein] + Acyl carrier protein + CO2  (cytosol)
   Genes: WP_011643157.1 or WP_011643462.1 or WP_011644984.1

13. 3-oxoacyl-[acyl-carrier-protein] reductase (n-C10:0), EC 2.3.1.86
   3-Oxodecanoyl-[acyl-carrier protein] + H+ + NADPH <-> (R)-3-Hydroxydecanoyl-[acyl-carrier protein] + NADP+  (cytosol)
   Genes: WP_011642199.1 or WP_011643155.1 or WP_011644321.1 or WP_011644503.1

14. 3-hydroxyacyl-[acyl-carrier-protein] dehydratase (n-C10:0), EC 4.2.1.59
   (R)-3-Hydroxydecanoyl-[acyl-carrier protein] -> H2O + Trans-Dec-2-enoyl-[acyl-carrier protein]  (cytosol)
   Genes: WP_011643330.1 or WP_011644985.1

15. Enoyl-[acyl-carrier-protein] reductase (NADH) (n-C10:0), EC 2.3.1.-
   H+ + NADH + Trans-Dec-2-enoyl-[acyl-carrier protein] -> Decanoyl-ACP (n-C10:0ACP) + NAD+  (cytosol)
   Genes: WP_011644983.1

16. 3-oxoacyl-[acyl-carrier-protein] synthase (n-C12:0), EC 2.3.1.86
   Decanoyl-ACP (n-C10:0ACP) + H+ + Malonyl-[acyl-carrier protein] -> 3-Oxododecanoyl-[acyl-carrier protein] + Acyl carrier protein + CO2  (cytosol)
   Genes: WP_011643157.1 or WP_011643462.1 or WP_011644984.1

17. 3-oxoacyl-[acyl-carrier-protein] reductase (n-C12:0), EC 2.3.1.86
   3-Oxododecanoyl-[acyl-carrier protein] + H+ + NADPH <-> (R)-3-Hydroxydodecanoyl-[acyl-carrier protein] + NADP+  (cytosol)
   Genes: WP_011642199.1 or WP_011643155.1 or WP_011644321.1 or WP_011644503.1

18. 3-hydroxyacyl-[acyl-carrier-protein] dehydratase (n-C12:0), EC 4.2.1.59
   (R)-3-Hydroxydodecanoyl-[acyl-carrier protein] -> H2O + Trans-Dodec-2-enoyl-[acyl-carrier protein]  (cytosol)
   Genes: WP_011643330.1 or WP_011644985.1

19. Enoyl-[acyl-carrier-protein] reductase (NADH) (n-C12:0), EC 2.3.1.-
   H+ + NADH + Trans-Dodec-2-enoyl-[acyl-carrier protein] -> Dodecanoyl-ACP (n-C12:0ACP) + NAD+  (cytosol)
   Genes: WP_011644983.1

20. 3-oxoacyl-[acyl-carrier-protein] synthase (n-C14:0), EC 2.3.1.86
   Dodecanoyl-ACP (n-C12:0ACP) + H+ + Malonyl-[acyl-carrier protein] -> 3-Oxotetradecanoyl-[acyl-carrier protein] + Acyl carrier protein + CO2  (cytosol)
   Genes: WP_011643157.1 or WP_011643462.1 or WP_011644984.1

21. 3-oxoacyl-[acyl-carrier-protein] reductase (n-C14:0), EC 2.3.1.86
   3-Oxotetradecanoyl-[acyl-carrier protein] + H+ + NADPH <-> (R)-3-Hydroxytetradecanoyl-[acyl-carrier protein] + NADP+  (cytosol)
   Genes: WP_011642199.1 or WP_011643155.1 or WP_011644321.1 or WP_011644503.1

22. 3-hydroxyacyl-[acyl-carrier-protein] dehydratase (n-C14:0), EC 4.2.1.59
   (R)-3-Hydroxytetradecanoyl-[acyl-carrier protein] -> H2O + Trans-Tetradec-2-enoyl-[acyl-carrier protein]  (cytosol)
   Genes: WP_011643330.1 or WP_011644985.1

23. Enoyl-[acyl-carrier-protein] reductase (NADH) (n-C14:0), EC 2.3.1.-
   H+ + NADH + Trans-Tetradec-2-enoyl-[acyl-carrier protein] -> Myristoyl-ACP (n-C14:0ACP) + NAD+  (cytosol)
   Genes: WP_011644983.1

24. 3-oxoacyl-[acyl-carrier-protein] synthase (n-C16:0), EC 2.3.1.86
   H+ + Malonyl-[acyl-carrier protein] + Myristoyl-ACP (n-C14:0ACP) -> 3-Oxohexadecanoyl-[acyl-carrier protein] + Acyl carrier protein + CO2  (cytosol)
   Genes: WP_011643157.1 or WP_011643462.1 or WP_011644984.1

25. 3-oxoacyl-[acyl-carrier-protein] reductase (n-C16:0), EC 2.3.1.86
   3-Oxohexadecanoyl-[acyl-carrier protein] + H+ + NADPH <-> R-3-hydroxypalmitoyl-[acyl-carrier protein] + NADP+  (cytosol)
   Genes: WP_011642199.1 or WP_011643155.1 or WP_011644321.1 or WP_011644503.1

26. 3-hydroxyacyl-[acyl-carrier-protein] dehydratase (n-C16:0), EC 4.2.1.59
   R-3-hydroxypalmitoyl-[acyl-carrier protein] -> H2O + Trans-Hexadec-2-enoyl-[acyl-carrier protein]  (cytosol)
   Genes: WP_011643330.1 or WP_011644985.1

27. Enoyl-[acyl-carrier-protein] reductase (NADH) (n-C16:0), EC 1.3.1.9
   H+ + NADH + Trans-Hexadec-2-enoyl-[acyl-carrier protein] -> NAD+ + Palmitoyl-ACP (n-C16:0ACP)  (cytosol)
   Genes: WP_011644983.1

28. 3-oxoacyl-[acyl-carrier-protein] synthase (n-C18:0), EC 2.3.1.41
   H+ + Malonyl-[acyl-carrier protein] + Palmitoyl-ACP (n-C16:0ACP) -> 3-Oxooctadecanoyl-[acyl-carrier protein] + Acyl carrier protein + CO2  (cytosol)
   Genes: WP_011643157.1 or WP_011643462.1 or WP_011644984.1

29. 3-oxoacyl-[acyl-carrier-protein] reductase (n-C18:0), EC 1.1.1.100
   3-Oxooctadecanoyl-[acyl-carrier protein] + H+ + NADPH <-> (R)-3-Hydroxyoctadecanoyl-[acyl-carrier protein] + NADP+  (cytosol)
   Genes: WP_011642199.1 or WP_011643155.1 or WP_011644321.1 or WP_011644503.1

30. 3-hydroxyacyl-[acyl-carrier-protein] dehydratase (n-C18:0), EC 4.2.1.61
   (R)-3-Hydroxyoctadecanoyl-[acyl-carrier protein] -> H2O + Trans-octadec-2-enoyl-[acyl-carrier protein]  (cytosol)
   Genes: WP_011643330.1 or WP_011644985.1

31. Enoyl-[acyl-carrier-protein] reductase (NADH) (n-C18:0), EC 1.3.1.9
   H+ + NADH + Trans-octadec-2-enoyl-[acyl-carrier protein] -> NAD+ + Octadecanoyl-ACP (n-C18:0ACP)  (cytosol)
   Genes: WP_011644983.1

32. Enoyl-[acyl-carrier-protein] reductase (NADPH) (n-C18:0), EC 1.3.1.10
   H+ + NADPH + Trans-octadec-2-enoyl-[acyl-carrier protein] -> NADP+ + Octadecanoyl-ACP (n-C18:0ACP)  (cytosol)
   Genes: WP_011644983.1

33. Acyl-[acyl-carrier-protein] synthetase (n-C14:0), EC 6.2.1.20
   Acyl carrier protein + ATP + Tetradecanoate (n-C14:0) -> AMP + Myristoyl-ACP (n-C14:0ACP) + Diphosphate  (cytosol)
   Genes: WP_011643192.1 or WP_011643366.1 or (WP_011643156.1 and WP_011643366.1)

34. Acyl-[acyl-carrier-protein] synthetase  (n-C14:1), EC 6.2.1.20
   Acyl carrier protein + ATP + Tetradecenoate (n-C14:1) -> AMP + Diphosphate + Cis-tetradec-7-enoyl-[acyl-carrier protein] (n-C14:1)  (cytosol)
   Genes: WP_011643192.1 or WP_011643366.1 or (WP_011643156.1 and WP_011643366.1)

35. 3-oxoacyl-[acyl-carrier-protein] synthase (n-C16:1), EC 2.3.1.41
   H+ + Malonyl-[acyl-carrier protein] + Cis-tetradec-7-enoyl-[acyl-carrier protein] (n-C14:1) -> 3-oxo-cis-palm-9-eoyl-[acyl-carrier protein] + Acyl carrier protein + CO2  (cytosol)
   Genes: WP_011643157.1 or WP_011643462.1 or WP_011644984.1

36. 3-oxoacyl-[acyl-carrier-protein] reductase (n-C16:1), EC 1.1.1.100
   3-oxo-cis-palm-9-eoyl-[acyl-carrier protein] + H+ + NADPH -> (R)-3-hydroxy-cis-palm-9-eoyl-[acyl-carrier protein] + NADP+  (cytosol)
   Genes: WP_011642199.1 or WP_011643155.1 or WP_011644321.1 or WP_011644503.1

37. 3-hydroxyacyl-[acyl-carrier-protein] dehydratase (n-C16:1), EC 4.2.1.61
   (R)-3-hydroxy-cis-palm-9-eoyl-[acyl-carrier protein] -> H2O + Trans-3-cis-9-palmitoleoyl-[acyl-carrier protein]  (cytosol)
   Genes: WP_011643330.1 or WP_011644985.1

38. Enoyl-[acyl-carrier-protein] reductase (NADH) (n-C16:1), EC 1.3.1.9
   H+ + NADH + Trans-3-cis-9-palmitoleoyl-[acyl-carrier protein] -> Cis-hexadec-9-enoyl-[acyl-carrier protein] (n-C16:1) + NAD+  (cytosol)
   Genes: WP_011644983.1

39. 3-oxoacyl-[acyl-carrier-protein] synthase (n-C18:1), EC 2.3.1.179
   H+ + Cis-hexadec-9-enoyl-[acyl-carrier protein] (n-C16:1) + Malonyl-[acyl-carrier protein] -> 3-oxo-cis-vacc-11-enoyl-[acyl-carrier protein] + Acyl carrier protein + CO2  (cytosol)
   Genes: WP_011643157.1 or WP_011643462.1 or WP_011644984.1

40. 3-oxoacyl-[acyl-carrier-protein] reductase (n-C18:1), EC 1.1.1.100
   3-oxo-cis-vacc-11-enoyl-[acyl-carrier protein] + H+ + NADPH -> (R)-3-hydroxy-cis-vacc-11-enoyl-[acyl-carrier protein] + NADP+  (cytosol)
   Genes: WP_011642199.1 or WP_011643155.1 or WP_011644321.1 or WP_011644503.1

41. 3-hydroxyacyl-[acyl-carrier-protein] dehydratase (n-C18:1), EC 4.2.1.61
   (R)-3-hydroxy-cis-vacc-11-enoyl-[acyl-carrier protein] -> H2O + Trans-3-cis-11-vacceoyl-[acyl-carrier protein]  (cytosol)
   Genes: WP_011643330.1 or WP_011644985.1

42. Enoyl-[acyl-carrier-protein] reductase (NADH) (n-C18:1), EC 1.3.1.9
   H+ + NADH + Trans-3-cis-11-vacceoyl-[acyl-carrier protein] -> NAD+ + Cis-octadec-11-enoyl-[acyl-carrier protein] (n-C18:1)  (cytosol)
   Genes: WP_011644983.1

43. Enoyl-[acyl-carrier-protein] reductase (NADPH) (n-C18:1), EC 1.3.1.10
   H+ + NADPH + Trans-3-cis-11-vacceoyl-[acyl-carrier protein] -> NADP+ + Cis-octadec-11-enoyl-[acyl-carrier protein] (n-C18:1)  (cytosol)
   Genes: WP_011644983.1

44. Acyl-[acyl-carrier-protein] synthetase  (n-C16:0), EC 6.2.1.20
   Acyl carrier protein + ATP + Hexadecanoate (n-C16:0) -> AMP + Palmitoyl-ACP (n-C16:0ACP) + Diphosphate  (cytosol)
   Genes: WP_011643192.1 or WP_011643366.1 or (WP_011643156.1 and WP_011643366.1)

45. Acyl-[acyl-carrier-protein] synthetase  (n-C16:1)
   Acyl carrier protein + ATP + Hexadecenoate (n-C16:1) -> AMP + Cis-hexadec-9-enoyl-[acyl-carrier protein] (n-C16:1) + Diphosphate  (cytosol)
   Genes: WP_011643192.1 or WP_011643366.1 or (WP_011643156.1 and WP_011643366.1)

46. Acyl-[acyl-carrier-protein] synthetase  (n-C18:1)
   Acyl carrier protein + ATP + Octadecenoate (n-C18:1) -> AMP + Cis-octadec-11-enoyl-[acyl-carrier protein] (n-C18:1) + Diphosphate  (cytosol)
   Genes: WP_011643192.1 or WP_011643366.1 or (WP_011643156.1 and WP_011643366.1)

47. Acyl-[acyl-carrier-protein] synthetase  (n-C18:0), EC 6.2.1.20
   Acyl carrier protein + ATP + Octadecanoate (n-C18:0) -> AMP + Octadecanoyl-ACP (n-C18:0ACP) + Diphosphate  (cytosol)
   Genes: WP_011643192.1 or (WP_011643156.1 and WP_011643366.1)

48. Acyl-[acyl-carrier-protein] synthetase  (n-C12:0), EC 6.2.1.
   Acyl carrier protein + ATP + Dodecanoate (n-C12:0) -> AMP + Dodecanoyl-ACP (n-C12:0ACP) + Diphosphate  (cytosol)
   Genes: WP_011643192.1 or (WP_011643156.1 and WP_011643366.1)

49. Acyl-[acyl-carrier-protein] synthetase  (n-C10:0), EC 6.2.1.20
   Acyl carrier protein + ATP + Decanoate (n-C10:0) -> AMP + Decanoyl-ACP (n-C10:0ACP) + Diphosphate  (cytosol)
   Genes: WP_011643192.1 or (WP_011643156.1 and WP_011643366.1)

50. Acyl-[acyl-carrier-protein] synthetase  (n-C8:0), EC 6.2.1.
   Acyl carrier protein + ATP + Octanoate (n-C8:0) -> AMP + Octanoyl-ACP (n-C8:0ACP) + Diphosphate  (cytosol)
   Genes: WP_011643192.1 or (WP_011643156.1 and WP_011643366.1)

51. Enoyl-[acyl-carrier-protein] reductase (NADPH) (n-C16:1), EC 1.3.1.10
   H+ + NADPH + Trans-3-cis-9-palmitoleoyl-[acyl-carrier protein] -> Cis-hexadec-9-enoyl-[acyl-carrier protein] (n-C16:1) + NADP+  (cytosol)
   Genes: WP_011644983.1

52. Enoyl-[acyl-carrier-protein] reductase (NADPH) (n-C16:0), EC 1.3.1.10
   H+ + NADPH + Trans-Hexadec-2-enoyl-[acyl-carrier protein] -> NADP+ + Palmitoyl-ACP (n-C16:0ACP)  (cytosol)
   Genes: WP_011644983.1

53. Enoyl-[acyl-carrier-protein] reductase (NADPH) (n-C14:0), EC 2.3.1.86
   H+ + NADPH + Trans-Tetradec-2-enoyl-[acyl-carrier protein] -> Myristoyl-ACP (n-C14:0ACP) + NADP+  (cytosol)
   Genes: WP_011644983.1

54. Enoyl-[acyl-carrier-protein] reductase (NADPH) (n-C12:0), EC 2.3.1.86
   H+ + NADPH + Trans-Dodec-2-enoyl-[acyl-carrier protein] -> Dodecanoyl-ACP (n-C12:0ACP) + NADP+  (cytosol)
   Genes: WP_011644983.1

55. Enoyl-[acyl-carrier-protein] reductase (NADPH) (n-C10:0), EC 2.3.1.86
   H+ + NADPH + Trans-Dec-2-enoyl-[acyl-carrier protein] -> Decanoyl-ACP (n-C10:0ACP) + NADP+  (cytosol)
   Genes: WP_011644983.1

56. Trans-2-decenoyl-ACP isomerase
   Trans-Dec-2-enoyl-[acyl-carrier protein] <-> Cis-dec-3-enoyl-[acyl-carrier protein] (n-C10:1)  (cytosol)
   Genes: WP_011643330.1 or WP_011644985.1

57. 3-oxoacyl-[acyl-carrier-protein] synthase (n-C12:1), EC 2.3.1.41
   Cis-dec-3-enoyl-[acyl-carrier protein] (n-C10:1) + H+ + Malonyl-[acyl-carrier protein] -> 3-oxo-cis-dodec-5-enoyl-[acyl-carrier protein] + Acyl carrier protein + CO2  (cytosol)
   Genes: WP_011643157.1 or WP_011643462.1 or WP_011644984.1

58. 3-oxoacyl-[acyl-carrier-protein] reductase (n-C12:1), EC 1.1.1.100
   3-oxo-cis-dodec-5-enoyl-[acyl-carrier protein] + H+ + NADPH -> (R)-3-hydroxy-cis-dodec-5-enoyl-[acyl-carrier protein] + NADP+  (cytosol)
   Genes: WP_011642199.1 or WP_011643155.1 or WP_011644321.1 or WP_011644503.1

59. 3-hydroxyacyl-[acyl-carrier-protein] dehydratase (n-C12:1), EC 4.2.1.61
   (R)-3-hydroxy-cis-dodec-5-enoyl-[acyl-carrier protein] -> H2O + Trans-3-cis-5-dodecenoyl-[acyl-carrier protein]  (cytosol)
   Genes: WP_011643330.1 or WP_011644985.1

60. Enoyl-[acyl-carrier-protein] reductase (NADH) (n-C12:1), EC 1.3.1.9
   H+ + NADH + Trans-3-cis-5-dodecenoyl-[acyl-carrier protein] -> Cis-dodec-5-enoyl-[acyl-carrier protein] (n-C12:1) + NAD+  (cytosol)
   Genes: WP_011644983.1

61. 3-oxoacyl-[acyl-carrier-protein] synthase (n-C14:1), EC 2.3.1.41
   Cis-dodec-5-enoyl-[acyl-carrier protein] (n-C12:1) + H+ + Malonyl-[acyl-carrier protein] -> 3-oxo-cis-myristol-7-eoyl-[acyl-carrier protein] + Acyl carrier protein + CO2  (cytosol)
   Genes: WP_011643157.1 or WP_011643462.1 or WP_011644984.1

62. 3-oxoacyl-[acyl-carrier-protein] reductase (n-C14:1), EC 1.1.1.100
   3-oxo-cis-myristol-7-eoyl-[acyl-carrier protein] + H+ + NADPH -> (R)-3-hydroxy-cis-myristol-7-eoyl-[acyl-carrier protein] + NADP+  (cytosol)
   Genes: WP_011642199.1 or WP_011643155.1 or WP_011644321.1 or WP_011644503.1

63. 3-hydroxyacyl-[acyl-carrier-protein] dehydratase (n-C14:1), EC 4.2.1.61
   (R)-3-hydroxy-cis-myristol-7-eoyl-[acyl-carrier protein] -> H2O + Trans-3-cis-7-myristoleoyl-[acyl-carrier protein]  (cytosol)
   Genes: WP_011643330.1 or WP_011644985.1

64. Enoyl-[acyl-carrier-protein] reductase (NADH) (n-C14:1), EC 1.3.1.9
   H+ + NADH + Trans-3-cis-7-myristoleoyl-[acyl-carrier protein] -> NAD+ + Cis-tetradec-7-enoyl-[acyl-carrier protein] (n-C14:1)  (cytosol)
   Genes: WP_011644983.1

65. Enoyl-[acyl-carrier-protein] reductase (NADPH) (n-C14:1), EC 1.3.1.10
   H+ + NADPH + Trans-3-cis-7-myristoleoyl-[acyl-carrier protein] -> NADP+ + Cis-tetradec-7-enoyl-[acyl-carrier protein] (n-C14:1)  (cytosol)
   Genes: WP_011644983.1

66. Enoyl-[acyl-carrier-protein] reductase (NADPH) (n-C12:1), EC 1.3.1.10
   H+ + NADPH + Trans-3-cis-5-dodecenoyl-[acyl-carrier protein] -> Cis-dodec-5-enoyl-[acyl-carrier protein] (n-C12:1) + NADP+  (cytosol)
   Genes: WP_011644983.1

67. Enoyl-[acyl-carrier-protein] reductase (NADPH) (n-C8:0), EC 2.3.1.86
   H+ + NADPH + Trans-Oct-2-enoyl-[acyl-carrier protein] -> NADP+ + Octanoyl-ACP (n-C8:0ACP)  (cytosol)
   Genes: WP_011644983.1

68. Enoyl-[acyl-carrier-protein] reductase (NADPH) (n-C6:0), EC 2.3.1.86
   H+ + NADPH + Trans-Hex-2-enoyl-[acyl-carrier protein] -> Hexanoyl-ACP (n-C6:0ACP) + NADP+  (cytosol)
   Genes: WP_011644983.1

69. Enoyl-[acyl-carrier-protein] reductase (NADPH) (n-C4:0), EC 2.3.1.86
   But-2-enoyl-[acyl-carrier protein] + H+ + NADPH -> Butyryl-ACP (n-C4:0ACP) + NADP+  (cytosol)
   Genes: WP_011644983.1

70. D-alanine-D-alanine ligase (reversible), EC 6.3.2.4
   2 D-Alanine + ATP <-> ADP + D-Alanyl-D-alanine + H+ + Phosphate  (cytosol)
   Genes: WP_041636936.1

71. UDP-N-acetylmuramoyl-L-alanyl-D-glutamyl-meso-2,6-diaminopimeloyl-D-alanyl-D-alanine synthetase, EC 6.3.2.10
   D-Alanyl-D-alanine + ATP + UDP-N-acetylmuramoyl-L-alanyl-D-gamma-glutamyl-meso-2,6-diaminopimelate -> ADP + H+ + Phosphate + UDP-N-acetylmuramoyl-L-alanyl-D-glutamyl-meso-2,6-diaminopimeloyl-D-alanyl-D-alanine  (cytosol)
   Genes: WP_011644019.1

72. Phospho-N-acetylmuramoyl-pentapeptide-transferase (meso-2,6-diaminopimelate), EC 2.7.8.13
   Undecaprenyl phosphate + UDP-N-acetylmuramoyl-L-alanyl-D-glutamyl-meso-2,6-diaminopimeloyl-D-alanyl-D-alanine -> Undecaprenyl-diphospho-N-acetylmuramoyl-L-alanyl-D-glutamyl-meso-2,6-diaminopimeloyl-D-alanyl-D-alanine + UMP  (cytosol)
   Genes: WP_011644018.1

73. UDP-N-acetylglucosamine-N-acetylmuramyl-(pentapeptide)pyrophosphoryl-undecaprenol N-acetylglucosamine transferase, EC 2.4.1.227
   UDP-N-acetyl-D-glucosamine + Undecaprenyl-diphospho-N-acetylmuramoyl-L-alanyl-D-glutamyl-meso-2,6-diaminopimeloyl-D-alanyl-D-alanine -> H+ + Undecaprenyl-diphospho-N-acetylmuramoyl-(N-acetylglucosamine)-L-ala-D-glu-meso-2,6-diaminopimeloyl-D-ala-D-ala + UDP  (cytosol)
   Genes: WP_011644015.1

74. Fatty-acid-CoA ligase (decanoate transport via vectoral Co-A coupling)
   ATP [cytosol] + CoA [cytosol] + Decanoate (n-C10:0) [periplasm] + H+ [periplasm] -> AMP [cytosol] + Decanoyl-CoA (n-C10:0CoA) [cytosol] + H+ [cytosol] + Diphosphate [cytosol]
   Genes: WP_011643529.1 or WP_011643589.1 or WP_011644584.1

75. Fatty-acid-CoA thioesterase (decanoate), EC 3.1.2.2
   Decanoyl-CoA (n-C10:0CoA) + H2O -> CoA + Decanoate (n-C10:0) + H+  (cytosol)
   Genes: WP_011644596.1

76. Fatty-acid-CoA ligase (dodecanoate transport via vectoral Co-A coupling)
   ATP [cytosol] + CoA [cytosol] + Dodecanoate (n-C12:0) [periplasm] + H+ [periplasm] -> AMP [cytosol] + Dodecanoyl-CoA (n-C12:0CoA) [cytosol] + H+ [cytosol] + Diphosphate [cytosol]
   Genes: WP_011643529.1 or WP_011643589.1 or WP_011644584.1

77. Fatty-acid-CoA thioesterase (dodecanoate), EC 3.1.2.2
   Dodecanoyl-CoA (n-C12:0CoA) + H2O -> CoA + Dodecanoate (n-C12:0) + H+  (cytosol)
   Genes: WP_011644596.1

78. Fatty-acid-CoA ligase (tetradecanoate transport via vectoral Co-A coupling)
   ATP [cytosol] + CoA [cytosol] + H+ [periplasm] + Tetradecanoate (n-C14:0) [periplasm] -> AMP [cytosol] + H+ [cytosol] + Diphosphate [cytosol] + Tetradecanoyl-CoA (n-C14:0CoA) [cytosol]
   Genes: WP_011643529.1 or WP_011643589.1 or WP_011644584.1

79. Fatty-acid-CoA thioesterase (tetradecanoate), EC 3.1.2.2
   H2O + Tetradecanoyl-CoA (n-C14:0CoA) -> CoA + H+ + Tetradecanoate (n-C14:0)  (cytosol)
   Genes: WP_011643360.1 or WP_011644596.1

80. Fatty-acid-CoA ligase (tetradecenoate transport via vectoral Co-A coupling)
   ATP [cytosol] + CoA [cytosol] + H+ [periplasm] + Tetradecenoate (n-C14:1) [periplasm] -> AMP [cytosol] + H+ [cytosol] + Diphosphate [cytosol] + Tetradecenoyl-CoA (n-C14:1CoA) [cytosol]
   Genes: WP_011643529.1 or WP_011643589.1 or WP_011644584.1

81. Fatty-acid-CoA thioesterase (tetradecenoate)
   H2O + Tetradecenoyl-CoA (n-C14:1CoA) -> CoA + H+ + Tetradecenoate (n-C14:1)  (cytosol)
   Genes: WP_011644596.1

82. Fatty-acid-CoA ligase (hexadecanoate transport via vectoral Co-A coupling)
   ATP [cytosol] + CoA [cytosol] + H+ [periplasm] + Hexadecanoate (n-C16:0) [periplasm] -> AMP [cytosol] + H+ [cytosol] + Palmitoyl-CoA (n-C16:0CoA) [cytosol] + Diphosphate [cytosol]
   Genes: WP_011643529.1 or WP_011643589.1 or WP_011644584.1

83. Fatty-acid-CoA thioesterase (hexadecanoate), EC 3.1.2.22
   H2O + Palmitoyl-CoA (n-C16:0CoA) -> CoA + H+ + Hexadecanoate (n-C16:0)  (cytosol)
   Genes: WP_011643360.1 or WP_011644596.1

84. Fatty-acid-CoA ligase (hexadecenoate transport via vectoral Co-A coupling)
   ATP [cytosol] + CoA [cytosol] + H+ [periplasm] + Hexadecenoate (n-C16:1) [periplasm] -> AMP [cytosol] + H+ [cytosol] + Hexadecenoyl-CoA (n-C16:1CoA) [cytosol] + Diphosphate [cytosol]
   Genes: WP_011643529.1 or WP_011643589.1 or WP_011644584.1

85. Fatty-acid-CoA thioesterase (hexadecenoate)
   H2O + Hexadecenoyl-CoA (n-C16:1CoA) -> CoA + H+ + Hexadecenoate (n-C16:1)  (cytosol)
   Genes: WP_011643360.1 or WP_011644596.1

86. Fatty-acid-CoA ligase (octadecanoate transport via vectoral Co-A coupling)
   ATP [cytosol] + CoA [cytosol] + H+ [periplasm] + Octadecanoate (n-C18:0) [periplasm] -> AMP [cytosol] + H+ [cytosol] + Diphosphate [cytosol] + Stearoyl-CoA (n-C18:0CoA) [cytosol]
   Genes: WP_011643529.1 or WP_011643589.1 or WP_011644584.1

87. Fatty-acid-CoA thioesterase (octadecanoate), EC 3.1.2.2
   H2O + Stearoyl-CoA (n-C18:0CoA) -> CoA + H+ + Octadecanoate (n-C18:0)  (cytosol)
   Genes: WP_011644596.1

88. Fatty-acid-CoA ligase (octadecenoate transport via vectoral Co-A coupling)
   ATP [cytosol] + CoA [cytosol] + H+ [periplasm] + Octadecenoate (n-C18:1) [periplasm] -> AMP [cytosol] + H+ [cytosol] + Octadecenoyl-CoA (n-C18:1CoA) [cytosol] + Diphosphate [cytosol]
   Genes: WP_011643529.1 or WP_011643589.1 or WP_011644584.1

89. Fatty-acid-CoA thioesterase (octadecenoate)
   H2O + Octadecenoyl-CoA (n-C18:1CoA) -> CoA + H+ + Octadecenoate (n-C18:1)  (cytosol)
   Genes: WP_011644596.1

90. Fatty-acid-CoA ligase (hexanoate transport via vectoral Co-A coupling)
   ATP [cytosol] + CoA [cytosol] + H+ [periplasm] + Hexanoate (n-C6:0) [periplasm] -> AMP [cytosol] + H+ [cytosol] + Hexanoyl-CoA (n-C6:0CoA) [cytosol] + Diphosphate [cytosol]
   Genes: WP_011643529.1 or WP_011643589.1 or WP_011644584.1

91. Fatty-acid-CoA thioesterase (hexanoate)
   H2O + Hexanoyl-CoA (n-C6:0CoA) -> CoA + H+ + Hexanoate (n-C6:0)  (cytosol)
   Genes: WP_011644596.1

92. Fatty-acid-CoA ligase (octanoate transport via vectoral Co-A coupling)
   ATP [cytosol] + CoA [cytosol] + H+ [periplasm] + Octanoate (n-C8:0) [periplasm] -> AMP [cytosol] + H+ [cytosol] + Octanoyl-CoA (n-C8:0CoA) [cytosol] + Diphosphate [cytosol]
   Genes: WP_011643529.1 or WP_011643589.1 or WP_011644584.1

93. Fatty-acid-CoA thioesterase (octanoate)
   H2O + Octanoyl-CoA (n-C8:0CoA) -> CoA + H+ + Octanoate (n-C8:0)  (cytosol)
   Genes: WP_011644596.1

94. Glucosamine-1-phosphate N-acetyltransferase, EC 2.3.1.157
   Acetyl-CoA + D-Glucosamine 1-phosphate -> N-Acetyl-D-glucosamine 1-phosphate + CoA + H+  (cytosol)
   Genes: WP_011642910.1

95. UDP-N-acetylglucosamine diphosphorylase, EC 2.7.7.23
   N-Acetyl-D-glucosamine 1-phosphate + H+ + UTP -> Diphosphate + UDP-N-acetyl-D-glucosamine  (cytosol)
   Genes: WP_011642910.1

96. UDP-N-acetylglucosamine 1-carboxyvinyltransferase, EC 2.5.1.7
   Phosphoenolpyruvate + UDP-N-acetyl-D-glucosamine -> Phosphate + UDP-N-acetyl-3-O-(1-carboxyvinyl)-D-glucosamine  (cytosol)
   Genes: WP_011643066.1

97. UDP-N-acetylenolpyruvoylglucosamine reductase, EC 1.3.1.98
   H+ + NADPH + UDP-N-acetyl-3-O-(1-carboxyvinyl)-D-glucosamine -> NADP+ + UDP-N-acetylmuramate  (cytosol)
   Genes: WP_011644013.1

98. UDP-N-acetylmuramoyl-L-alanine synthetase, EC 6.3.2.8
   L-Alanine + ATP + UDP-N-acetylmuramate -> ADP + H+ + Phosphate + UDP-N-acetylmuramoyl-L-alanine  (cytosol)
   Genes: WP_011644014.1

99. UDP-N-acetylmuramoyl-L-alanyl-D-glutamate synthetase, EC 6.3.2.9
   ATP + D-Glutamate + UDP-N-acetylmuramoyl-L-alanine -> ADP + H+ + Phosphate + UDP-N-acetylmuramoyl-L-alanyl-D-glutamate  (cytosol)
   Genes: WP_011644017.1

100. UDP-N-acetylmuramoyl-L-alanyl-D-glutamyl-meso-2,6-diaminopimelate synthetase, EC 6.3.2.13
   Meso-2,6-Diaminoheptanedioate + ATP + UDP-N-acetylmuramoyl-L-alanyl-D-glutamate -> ADP + H+ + Phosphate + UDP-N-acetylmuramoyl-L-alanyl-D-gamma-glutamyl-meso-2,6-diaminopimelate  (cytosol)
   Genes: WP_011644020.1

101. UTP-glucose-1-phosphate uridylyltransferase (irreversible), EC 2.7.7.9
   D-Glucose 1-phosphate + H+ + UTP -> Diphosphate + UDPglucose  (cytosol)
   Genes: WP_011644421.1

102. UDPglucose 6-dehydrogenase, EC 1.1.1.22
   H2O + 2 NAD+ + UDPglucose -> 3 H+ + 2 NADH + UDP-D-glucuronate  (cytosol)
   Genes: WP_011644419.1

103. Glutamine-fructose-6-phosphate transaminase, EC 2.6.1.16
   D-Fructose 6-phosphate + L-Glutamine -> D-Glucosamine 6-phosphate + L-Glutamate  (cytosol)
   Genes: WP_011644390.1

104. Phosphoglucosamine mutase, EC 5.4.2.10
   D-Glucosamine 1-phosphate <-> D-Glucosamine 6-phosphate  (cytosol)
   Genes: WP_011644420.1

105. Murein D,D-carboxypeptidase (murein5px4p) (periplasm), EC 3.4.16.4
   H2O + Two disacharide linked murein units, pentapeptide crosslinked tetrapeptide (A2pm->D-ala) (middle of chain) -> D-Alanine + Two disacharide linked murein units, tetrapeptide corsslinked tetrapeptide (A2pm->D-ala) (middle of chain)  (extracellular space)
   Genes: WP_011643222.1

106. Murein D,D-carboxypeptidase (murein5px4px4p) (periplasm), EC 3.4.16.4
   H2O + Three disacharide linked murein units (pentapeptide crosslinked tetrapeptide (A2pm->D-ala) tetrapeptide corsslinked tetrapeptide (A2pm->D-ala)) (middle of chain) -> D-Alanine + Three disacharide linked murein units (tetrapeptide crosslinked tetrapeptide (A2pm->D-ala) & tetrapeptide corsslinked tetrapeptide (A2pm->D-ala)) (middle of chain)  (extracellular space)
   Genes: WP_011643222.1

107. Murein D,D-carboxypeptidase (murein5p5p) (periplasm), EC 3.4.16.4
   H2O + Two linked disacharide pentapeptide murein units (uncrosslinked, middle of chain) -> D-Alanine + Two linked disacharide pentapeptide and tetrapeptide murein units (uncrosslinked, middle of chain)  (extracellular space)
   Genes: WP_011643222.1

108. Murein D,D-carboxypeptidase (murein5p4p) (periplasm), EC 3.4.16.4
   H2O + Two linked disacharide pentapeptide and tetrapeptide murein units (uncrosslinked, middle of chain) -> D-Alanine + Two linked disacharide tetrapeptide murein units (uncrosslinked, middle of chain)  (extracellular space)
   Genes: WP_011643222.1

109. Murein D,D-carboxypeptidase (murein5p3p) (periplasm), EC 3.4.16.4
   H2O + Two linked disacharide pentapeptide and tripeptide murein units (uncrosslinked, middle of chain) -> D-Alanine + Two linked disacharide tetrapeptide and tripeptide murein units (uncrosslinked, middle of chain)  (extracellular space)
   Genes: WP_011643222.1

110. Myo-inositol 1-phosphatase, EC 3.1.3.25
   H2O + 1D-myo-Inositol 1-phosphate -> Myo-Inositol + Phosphate  (cytosol)
   Genes: WP_011644518.1

111. DTDP-4-dehydrorhamnose reductase, EC 1.1.1.133
   DTDP-4-dehydro-6-deoxy-L-mannose + H+ + NADPH -> DTDP-L-rhamnose + NADP+  (cytosol)
   Genes: WP_083759571.1

112. Undecaprenyl-diphosphatase
   H2O + Undecaprenyl diphosphate -> H+ + Phosphate + Undecaprenyl phosphate  (cytosol)
   Genes: WP_011642058.1

113. GDP-mannose phyrophosphatase, EC 3.6.1.21
   GDP-D-mannose + H2O -> GMP + 2 H+ + D-Mannose 1-phosphate  (cytosol)

114. Mannose-1-phosphate guanylyltransferase (GDP), EC 2.7.7.22
   GDP + H+ + D-Mannose 1-phosphate -> GDP-D-mannose + Phosphate  (cytosol)
   Genes: WP_083759570.1

Subsystem: Cell Envelope Biosynthesis